A KEGG organism pathway
Organism: Bifidobacterium breve ACS-071-V-Sch8b (Prokaryotes > Bacteria > Actinomycetota > Bifidobacterium)
Derived from the reference map by orthology, which does not show that the pathway is active here.

Reactions:
  Pyruvate + L-Aspartate 4-semialdehyde => (2S,4S)-4-Hydroxy-2,3,4,5-tetrahydrodipicolinate. L-Aspartate 4-semialdehyde + Pyruvate <=> (2S,4S)-4-Hydroxy-2,3,4,5-tetrahydrodipicolinate + H2O (R10147, EC 4.3.3.7). Catalysed by 4-hydroxy-tetrahydrodipicolinate synthase: HMPREF9228_0179, dapA (HMPREF9228_1388).
  (2S,4S)-4-Hydroxy-2,3,4,5-tetrahydrodipicolinate => 2,3,4,5-Tetrahydrodipicolinate. 2,3,4,5-Tetrahydrodipicolinate + NAD+ + H2O <=> (2S,4S)-4-Hydroxy-2,3,4,5-tetrahydrodipicolinate + NADH + H+ (R04198, EC 1.17.1.8). Catalysed by 4-hydroxy-tetrahydrodipicolinate reductase: dapB (HMPREF9228_1389).
  (2S,4S)-4-Hydroxy-2,3,4,5-tetrahydrodipicolinate => 2,3,4,5-Tetrahydrodipicolinate. 2,3,4,5-Tetrahydrodipicolinate + NADP+ + H2O <=> (2S,4S)-4-Hydroxy-2,3,4,5-tetrahydrodipicolinate + NADPH + H+ (R04199, EC 1.17.1.8). Catalysed by 4-hydroxy-tetrahydrodipicolinate reductase: dapB.

Other genes on the map:
  asd (HMPREF9228_0157): aspartate-semialdehyde dehydrogenase [K00133; EC 1.2.1.11]

Name of this pathway: Monobactam biosynthesis - Bifidobacterium breve ACS-071-V-Sch8b
KEGG pathway bbv00261
Class: Metabolism > Biosynthesis of other secondary metabolites
